Organism: Cenchrus purpureus
Source: MapMan bin assignment (PLAZA 5.0)

Genes assigned to this bin (2):
- GWHGAORA033473
- GWHGAORA041362

MapMan bin: Cell wall organisation > pectin > homogalacturonan > biosynthesis > methyltransferase (CGR)
Identifier: 21.3.1.1.3
Parent bin: Cell wall organisation > pectin > homogalacturonan > biosynthesis
